Pathway: Caprolactam degradation - Gordonia rubripertincta
KEGG pathway gru00930
Organism: Gordonia rubripertincta (Prokaryotes > Bacteria > Actinomycetota > Gordonia)
Projected from a reference pathway through KEGG orthologs, so not all of it need apply to this organism.
Class: Metabolism > Xenobiotics biodegradation and metabolism

Reactions
- epsilon-Caprolactone => 6-Hydroxyhexanoic acid. epsilon-Caprolactone + H2O <=> 6-Hydroxyhexanoic acid (R03751, EC 3.1.1.83). Catalysed by epsilon-lactone hydrolase: mlhB (GCWB2_12730), lipF1 (GCWB2_00565), lipF2 (GCWB2_21960).
- Adipyl-CoA => 5-Carboxy-2-pentenoyl-CoA. Adipyl-CoA + FAD <=> 5-Carboxy-2-pentenoyl-CoA + FADH2 (R06943, EC 1.3.99.-). Catalysed by acyl-CoA dehydrogenase: mmgC10 (GCWB2_07555).
- 5-Carboxy-2-pentenoyl-CoA => (3S)-3-Hydroxyadipyl-CoA. 5-Carboxy-2-pentenoyl-CoA + H2O <=> (3S)-3-Hydroxyadipyl-CoA (R06942, EC 4.2.1.17). Catalysed by enoyl-CoA hydratase: echA13 (GCWB2_20710), GCWB2_11715, GCWB2_04110, GCWB2_17030; 3-hydroxyacyl-CoA dehydrogenase / enoyl-CoA hydratase / 3-hydroxybutyryl-CoA epimerase: fadJ2 (GCWB2_22330), fadJ1 (GCWB2_01960).
- (3S)-3-Hydroxyadipyl-CoA => 3-Oxoadipyl-CoA. (3S)-3-Hydroxyadipyl-CoA + NAD+ <=> 3-Oxoadipyl-CoA + NADH + H+ (R06941, EC 1.1.1.35). Catalysed by 3-hydroxyacyl-CoA dehydrogenase / enoyl-CoA hydratase / 3-hydroxybutyryl-CoA epimerase: fadJ2, fadJ1.
